Fructose and mannose metabolism - Hyphomonadaceae bacterium UKL13-1
KEGG pathway hbc00051
Organism: Hyphomonadaceae bacterium UKL13-1 (Prokaryotes > Bacteria > Alphaproteobacteria > unclassified Hyphomonadaceae)
The steps and any description are KEGG's general ones. This genome's genes are matched to them by orthology.
Class: Metabolism > Carbohydrate metabolism

GDP-Man biosynthesis, Fru-6P => GDP-Man (module M01000, complete in this genome):
1. D-Fructose 6-phosphate <=> D-Mannose 6-phosphate. D-Mannose 6-phosphate <=> D-Fructose 6-phosphate (R00772, EC 5.3.1.8). Catalysed by mannose-1-phosphate guanylyltransferase / mannose-6-phosphate isomerase: AEM38_13170.
2. D-Mannose 6-phosphate <=> D-Mannose 1-phosphate (R01818, EC 5.4.2.8). Catalysed by phosphomannomutase / phosphoglucomutase: AEM38_13160.
3. D-Mannose 1-phosphate => GDP-mannose. GTP + D-Mannose 1-phosphate <=> Diphosphate + GDP-mannose (R00885, EC 2.7.7.13). Catalysed by mannose-1-phosphate guanylyltransferase / mannose-6-phosphate isomerase: AEM38_13170.

GDP-L-Fuc biosynthesis, GDP-Man => GDP-L-Fuc (module M01016, complete in this genome):
1. GDP-mannose => GDP-4-dehydro-6-deoxy-D-mannose. GDP-mannose <=> GDP-4-dehydro-6-deoxy-D-mannose + H2O (R00888, EC 4.2.1.47). Catalysed by GDPmannose 4,6-dehydratase: AEM38_13805.
2. GDP-4-dehydro-6-deoxy-D-mannose => GDP-L-fucose. GDP-L-fucose + NADP+ <=> GDP-4-dehydro-6-deoxy-D-mannose + NADPH + H+ (R05692, EC 1.1.1.271). Catalysed by GDP-L-fucose synthase: AEM38_13815.

Further reactions:
* D-Fructose => D-Fructose 6-phosphate. ATP + D-Fructose <=> ADP + D-Fructose 6-phosphate (R00760, EC 2.7.1.4). Catalysed by fructokinase: AEM38_01225.
* D-Fructose 1,6-bisphosphate => D-Fructose 6-phosphate. D-Fructose 1,6-bisphosphate + H2O <=> D-Fructose 6-phosphate + Orthophosphate (R00762, EC 3.1.3.11). Catalysed by fructose-1,6-bisphosphatase II / sedoheptulose-1,7-bisphosphatase: glpX (AEM38_07450).
* D-Fructose 1,6-bisphosphate <=> D-Glyceraldehyde 3-phosphate. D-Fructose 1,6-bisphosphate <=> Glycerone phosphate + D-Glyceraldehyde 3-phosphate (R01068, EC 4.1.2.13). Catalysed by fructose-bisphosphate aldolase, class I: AEM38_13005.
* D-Glyceraldehyde 3-phosphate <=> Glycerone phosphate (R01015, EC 5.3.1.1). Catalysed by triosephosphate isomerase (TIM): AEM38_07615.
* D-Fructose 1-phosphate <=> Glycerone phosphate + D-Glyceraldehyde (R02568, EC 4.1.2.13). Catalysed by fructose-bisphosphate aldolase, class I: AEM38_13005.
* D-Mannose => D-Mannose 6-phosphate. Protein N(pi)-phospho-L-histidine + D-Mannose <=> Protein histidine + D-Mannose 6-phosphate (R02630, EC 2.7.1.191). Catalysed by mannose PTS system EIIA component: AEM38_00305.
* D-Allose 6-phosphate <=> D-Allulose 6-phosphate (R09030, EC 5.3.1.6). Catalysed by ribose 5-phosphate isomerase B: AEM38_02825.

Modules complete in this genome:
* GDP-L-Fuc biosynthesis, GDP-Man => GDP-L-Fuc (M01016)
* GDP-Man biosynthesis, Fru-6P => GDP-Man (M01000)
